Menaquinone biosynthesis in Corynebacterium hindlerae

Class: Quinol/quinone metabolism. Proteins placed by automatic annotation (unreviewed entries).

Sub-pathway: menaquinol from 1,4-dihydroxy-2-naphthoate
Step 1 of 2: 1,4-dihydroxy-2-naphthoate polyprenyltransferase (EC 2.5.1.74). Genes: menA (HW450_05760, A0A7G5FHX1)
  an all-trans-polyprenyl diphosphate + 1,4-dihydroxy-2-naphthoate + H(+) = a 2-demethylmenaquinol + CO2 + diphosphate [RHEA:26478]
Step 2 of 2: demethylmenaquinone methyltransferase (EC 2.1.1.163). Genes: menG (HW450_05715, A0A7G5FIM5)
  a 2-demethylmenaquinol + S-adenosyl-L-methionine = a menaquinol + S-adenosyl-L-homocysteine + H(+) [RHEA:42640]

Not placed at a step:
Member: o-succinylbenzoate synthase (EC 4.2.1.113). Genes: menC (HW450_05735, A0A7G5FHW7)
  (1R,6R)-6-hydroxy-2-succinyl-cyclohexa-2,4-diene-1-carboxylate = 2-succinylbenzoate + H2O [RHEA:10196]
Member: 2-succinyl-5-enolpyruvyl-6-hydroxy-3-cyclohexene-1-carboxylic-acid synthase (EC 2.2.1.9). Genes: menD (HW450_05730, A0A7G5FHW6)
  isochorismate + 2-oxoglutarate + H(+) = 5-enolpyruvoyl-6-hydroxy-2-succinyl-cyclohex-3-ene-1-carboxylate + CO2 [RHEA:25593]
Member: 1,4-dihydroxy-2-naphthoyl-CoA synthase (EC 4.1.3.36). Genes: menB (HW450_05740, A0A7G5FHW8)
  2-succinylbenzoyl-CoA + H(+) = 1,4-dihydroxy-2-naphthoyl-CoA + H2O [RHEA:26562]
